Organism: Ursus americanus. Proteins placed by automatic annotation (unreviewed entries).

Sub-pathway: D-fructose 6-phosphate from N-acetylneuraminate
Step 4 of 5: N-acetylglucosamine-6-phosphate deacetylase (EC 3.5.1.25). Genes: AMDHD2 (A0A452RCJ4)
  N-acetyl-D-glucosamine 6-phosphate + H2O = D-glucosamine 6-phosphate + acetate [RHEA:22936]

Pathway: N-acetylneuraminate degradation (amino-sugar metabolism) in Ursus americanus.
